# Carbohydrate metabolism > oxidative pentose phosphate pathway > oxidative phase > 6-phosphogluconolactonase

Organism: Aquilegia oxysepala
Source: MapMan bin assignment (PLAZA 5.0)

Genes assigned to this bin (3):
- Aqoxy2G00331
- Aqoxy3G03646
- Aqoxy7G00022

Identifier: 3.9.1.2
Parent bin: Carbohydrate metabolism > oxidative pentose phosphate pathway > oxidative phase
